Organism: Paenibacillus mucilaginosus 3016. Proteins placed by automatic annotation (unreviewed entries).

Sub-pathway: sulfite from sulfate
Step 1 of 3: sulfate adenylyltransferase (EC 2.7.7.4). Genes: sat (PM3016_7035, H6NRZ2)
  sulfate + ATP + H(+) = adenosine 5'-phosphosulfate + diphosphate [RHEA:18133]
Step 2 of 3: adenylyl-sulfate kinase (EC 2.7.1.25). Genes: cysC (PM3016_3734, H6NAS5)
  adenosine 5'-phosphosulfate + ATP = 3'-phosphoadenylyl sulfate + ADP + H(+) [RHEA:24152]

Sub-pathway: hydrogen sulfide from sulfite (NADPH route)
Step 1 of 1: assimilatory sulfite reductase (NADPH) (EC 1.8.1.2). Genes: cysI (PM3016_4505, H6NB11)
  hydrogen sulfide + 3 NADP(+) + 3 H2O = sulfite + 3 NADPH + 4 H(+) [RHEA:13801]

Pathway: hydrogen sulfide biosynthesis (sulfur metabolism) in Paenibacillus mucilaginosus 3016.
